Organism: Natrarchaeobaculum sulfurireducens. Proteins placed by automatic annotation (unreviewed entries).

Sub-pathway: chorismate from D-erythrose 4-phosphate and phosphoenolpyruvate
Step 3 of 7: 3-dehydroquinate dehydratase (EC 4.2.1.10). Genes: aroD (AArcMg_0896, A0A346PN22)
  3-dehydroquinate = 3-dehydroshikimate + H2O [RHEA:21096]
Step 4 of 7: shikimate dehydrogenase (NADP(+)) (EC 1.1.1.25). Genes: aroE (AArcMg_0880, A0A346PN06)
  shikimate + NADP(+) = 3-dehydroshikimate + NADPH + H(+) [RHEA:17737]
Step 5 of 7: shikimate kinase (EC 2.7.1.71). Genes: aroK (AArcMg_2533, A0A346PDD8)
  shikimate + ATP = 3-phosphoshikimate + ADP + H(+) [RHEA:13121]
Step 6 of 7: 3-phosphoshikimate 1-carboxyvinyltransferase (EC 2.5.1.19). Genes: aroA (AArcMg_1559, A0A346PPX6)
  3-phosphoshikimate + phosphoenolpyruvate = 5-O-(1-carboxyvinyl)-3-phosphoshikimate + phosphate [RHEA:21256]
Step 7 of 7: chorismate synthase (EC 4.2.3.5). Genes: aroC (AArcMg_1562, A0A346PFV4)
  5-O-(1-carboxyvinyl)-3-phosphoshikimate = chorismate + phosphate [RHEA:21020]

Pathway: chorismate biosynthesis (metabolic intermediate biosynthesis) in Natrarchaeobaculum sulfurireducens.
